A KEGG organism pathway
Organism: Fulvivirga ulvae (Prokaryotes > Bacteria > Bacteroidota > Fulvivirga)
Derived from the reference map by orthology, which does not show that the pathway is active here.

Reactions
- Acetyl-CoA <=> Acetoacetyl-CoA. 2 Acetyl-CoA <=> CoA + Acetoacetyl-CoA (R00238, EC 2.3.1.9). Catalysed by acetyl-CoA C-acetyltransferase: LVD17_12895, LVD17_22865, LVD17_25860.
- (S)-3-Hydroxy-3-methylglutaryl-CoA => Acetoacetate + Acetyl-CoA. (S)-3-Hydroxy-3-methylglutaryl-CoA <=> Acetyl-CoA + Acetoacetate (R01360, EC 4.1.3.4). Catalysed by hydroxymethylglutaryl-CoA lyase: LVD17_21250.
- Succinate semialdehyde => Succinate. Succinate semialdehyde + NAD+ + H2O <=> Succinate + NADH + H+ (R00713, EC 1.2.1.16). Catalysed by succinate-semialdehyde dehydrogenase / glutarate-semialdehyde dehydrogenase: LVD17_18525.
- Succinate semialdehyde => Succinate. Succinate semialdehyde + NADP+ + H2O <=> Succinate + NADPH + H+ (R00714, EC 1.2.1.16, 1.2.1.79). Catalysed by succinate-semialdehyde dehydrogenase / glutarate-semialdehyde dehydrogenase: LVD17_18525.
- Acetoacetate <=> Acetoacetyl-CoA. Succinyl-CoA + Acetoacetate <=> Succinate + Acetoacetyl-CoA (R00410, EC 2.8.3.5). Catalysed by 3-oxoacid CoA-transferase subunit A: LVD17_19605; 3-oxoacid CoA-transferase subunit B: LVD17_19600.
- Succinate <=> Fumarate. Quinone + Succinate <=> Hydroquinone + Fumarate (R02164, EC 1.3.5.1). Catalysed by succinate dehydrogenase flavoprotein subunit: LVD17_16525; succinate dehydrogenase iron-sulfur subunit: LVD17_16520; succinate dehydrogenase cytochrome b subunit: LVD17_16530.
- Pyruvate => (S)-2-Acetolactate. (S)-2-Acetolactate + CO2 <=> 2 Pyruvate (R00226, EC 2.2.1.6). Catalysed by acetolactate synthase I/II/III large subunit: ilvB (LVD17_03455).
- Pyruvate => Acetyl-CoA. 2 Reduced ferredoxin + Acetyl-CoA + CO2 + 2 H+ <=> 2 Oxidized ferredoxin + Pyruvate + CoA (R01196, EC 1.2.7.11). Catalysed by 2-oxoglutarate/2-oxoacid ferredoxin oxidoreductase subunit alpha: LVD17_15785; 2-oxoglutarate/2-oxoacid ferredoxin oxidoreductase subunit beta: LVD17_15780.
- Butanoyl-CoA => Crotonoyl-CoA. Butanoyl-CoA + FAD <=> FADH2 + Crotonoyl-CoA (R01175, EC 1.3.8.1). Catalysed by butyryl-CoA dehydrogenase: LVD17_07870.
- Crotonoyl-CoA <=> (S)-3-Hydroxybutanoyl-CoA. (S)-3-Hydroxybutanoyl-CoA <=> Crotonoyl-CoA + H2O (R03026, EC 4.2.1.150, 4.2.1.17). Catalysed by enoyl-CoA hydratase: LVD17_03980; short-chain-enoyl-CoA hydratase: LVD17_05695.
- (S)-3-Hydroxybutanoyl-CoA <=> Acetoacetyl-CoA. (S)-3-Hydroxybutanoyl-CoA + NAD+ <=> Acetoacetyl-CoA + NADH + H+ (R01975, EC 1.1.1.35). Catalysed by 3-hydroxyacyl-CoA dehydrogenase: LVD17_08750.
- (S)-3-Hydroxybutanoyl-CoA <=> Acetoacetyl-CoA. (S)-3-Hydroxybutanoyl-CoA + NADP+ <=> Acetoacetyl-CoA + NADPH + H+ (R01976, EC 1.1.1.157). Catalysed by 3-hydroxybutyryl-CoA dehydrogenase: LVD17_10755, LVD17_11665, LVD17_20850, LVD17_26665.

The pathway described above: Butanoate metabolism - Fulvivirga ulvae
KEGG pathway fua00650
Class: Metabolism > Carbohydrate metabolism
